Proline degradation in Pseudonocardia autotrophica NBRC 12743

Genome GCF_003945385.1 (Actinomycetota); 2 of 2 orthologous groups present.

- AdhE, Succinate-semialdehyde dehydrogenase (COG1012; EC 1.2.1.16): Pdca_RS04165 (WP_085915233.1, 497 aa), Pdca_RS04475 (WP_232021411.1, 506 aa), Pdca_RS04710 (WP_085914743.1, 483 aa), Pdca_RS10350 (WP_085915291.1, 496 aa), Pdca_RS10355 (WP_085915292.1, 485 aa), Pdca_RS12680 (WP_085911515.1, 1163 aa), Pdca_RS14545 (WP_085914361.1, 473 aa), Pdca_RS16355 (WP_085912238.1, 490 aa), Pdca_RS18700 (WP_085912810.1, 486 aa), Pdca_RS18945 (WP_085912765.1, 480 aa), Pdca_RS19625 (WP_085915134.1, 491 aa), Pdca_RS20370 (WP_085913117.1, 494 aa), Pdca_RS20790 (WP_085913024.1, 477 aa), Pdca_RS22215 (WP_085914327.1, 504 aa), Pdca_RS22760 (WP_174824358.1, 495 aa), Pdca_RS23610 (WP_085913534.1, 493 aa), Pdca_RS24130 (WP_085913160.1, 676 aa), Pdca_RS24395 (WP_085916563.1, 469 aa), Pdca_RS24425 (WP_085916555.1, 480 aa), Pdca_RS24595 (WP_232021172.1, 466 aa), Pdca_RS24755 (WP_085915643.1, 487 aa), Pdca_RS25140 (WP_232021182.1, 342 aa), Pdca_RS25165 (WP_085916274.1, 496 aa), Pdca_RS25435 (WP_085916440.1, 460 aa), Pdca_RS26035 (WP_085910941.1, 468 aa), Pdca_RS26905 (WP_174824318.1, 501 aa), Pdca_RS30540 (WP_232021293.1, 502 aa), Pdca_RS31445 (WP_085913269.1, 507 aa), Pdca_RS32275 (WP_085915948.1, 509 aa), Pdca_RS37095 (WP_232021175.1, 310 aa), Pdca_RS37110 (WP_232021183.1, 166 aa)
- PutA, Proline dehydrogenase (COG0506; EC 1.5.5.2): Pdca_RS12680 (WP_085911515.1, 1163 aa)
